Pathway: Peroxisome - Oryzomicrobium terrae
KEGG pathway otr04146
Organism: Oryzomicrobium terrae (Prokaryotes > Bacteria > Betaproteobacteria > Oryzomicrobium)
Derived from the reference map by orthology, which does not show that the pathway is active here.
Only part of this genome's gene assignments is listed here.
Class: Cellular Processes > Transport and catabolism

## Genes
- idh (OTERR_22550): monomeric isocitrate dehydrogenase, NADP dependent [K00031; EC 1.1.1.42]
- icd (OTERR_22560): isocitrate dehydrogenase, NADP-dependent [K00031; EC 1.1.1.42]
- hmgL (OTERR_01900): hydroxymethylglutaryl-CoA lyase [K01640; EC 4.1.3.4]
- cbiB (OTERR_27690): alpha-methylacyl-CoA racemase [K01796; EC 5.1.99.4]
- fadD (OTERR_10170): long-chain-fatty-acid---CoA ligase [K01897; EC 6.2.1.3]
- fadD (OTERR_27760): long-chain-fatty-acid---CoA ligase [K01897; EC 6.2.1.3]
- sodB (OTERR_21470): superoxide dismutase, Fe-Mn family [K04564; EC 1.15.1.1]
